A KEGG organism pathway
Organism: Prevotella communis (Prokaryotes > Bacteria > Bacteroidota > Prevotella)
Genes are placed on KEGG's reference pathway by orthology. The organism may not use every step.

Reaction sequence 1
Step 1: Pyruvate => (R)-2-Methylmalate. Acetyl-CoA + Pyruvate + H2O <=> (R)-2-Methylmalate + CoA (R07399, EC 2.3.3.21). Catalysed by (R)-citramalate synthase: L6468_04565.
Step 2: (R)-2-Methylmalate <=> 2-Methylmaleate. (R)-2-Methylmalate <=> 2-Methylmaleate + H2O (R03896, EC 4.2.1.35). Catalysed by 3-isopropylmalate/(R)-2-methylmalate dehydratase large subunit: leuC (L6468_04555); 3-isopropylmalate/(R)-2-methylmalate dehydratase small subunit: leuD (L6468_04560).
Step 3: 2-Methylmaleate <=> D-erythro-3-Methylmalate. 2-Methylmaleate + H2O <=> D-erythro-3-Methylmalate (R03898, EC 4.2.1.35). Catalysed by 3-isopropylmalate/(R)-2-methylmalate dehydratase large subunit: leuC; 3-isopropylmalate/(R)-2-methylmalate dehydratase small subunit: leuD.
Step 4: D-erythro-3-Methylmalate <=> 2-Oxobutanoate. 2-Oxobutanoate + CO2 + NADH + H+ <=> D-erythro-3-Methylmalate + NAD+ (R00994, EC 1.1.1.85). Catalysed by 3-isopropylmalate dehydrogenase: leuB (L6468_04570).

Further reactions
* Pyruvate => (S)-2-Acetolactate. (S)-2-Acetolactate + CO2 <=> 2 Pyruvate (R00226, EC 2.2.1.6). Catalysed by acetolactate synthase I/II/III large subunit: ilvB (L6468_09650); acetolactate synthase I/III small subunit: ilvN (L6468_09655).

The pathway described above: C5-Branched dibasic acid metabolism - Prevotella communis
KEGG pathway pcou00660
Class: Metabolism > Carbohydrate metabolism

Modules complete in this genome
* Isoleucine biosynthesis, pyruvate => 2-oxobutanoate (M00535)
